Organism: Drosophila melanogaster

Inferred computationally, by protein orthology, from the curated human pathway; names of forms and residue numbers follow that pathway's proteins.

Steps:

1. RUNX1 binds ESR1
Inputs: RUNX1:CBFB + ESR1 dimer:ESTG
Outputs: RUNX1:CBFB:ESR1:estrogen
Takes place in: nucleoplasm
Where:
  RUNX1:CBFB = complex of Bgb, Homologues of RUNX1
  Homologues of RUNX1 = any of RunxA(1-453), run(1-453), RunxB(1-453), lz(1-453)
  ESR1 dimer:ESTG = complex of 2 ESTG, ESR1 homodimer
  ESTG = estrogen
  ESR1 homodimer = complex of 2 Homologues of ESR1
  Homologues of ESR1 = any of kni(1-595), knrl(1-595), eg(1-595), ERR(1-595)
  RUNX1:CBFB:ESR1:estrogen = complex of RUNX1:CBFB, ESR1 dimer:ESTG
PMID: 20547749
Follows, from another pathway: CBFB binds RUNX1; ESR dimerizes

Participating genes (9): Bgb, ERR, RunxA, RunxB, eg, kni, knrl, lz, run

These steps make up the pathway: RUNX1 regulates estrogen receptor mediated transcription
Reactome R-DME-8931987; GO: regulation of intracellular estrogen receptor signaling pathway (GO:0033146)

Part of: Transcriptional regulation by RUNX1

PMID: 22070544, 20547749